L-isoleucine biosynthesis in Limimaricola soesokkakensis

Class: Amino-acid biosynthesis. Proteins placed by automatic annotation (unreviewed entries).

Sub-pathway: 2-oxobutanoate from pyruvate
Step 1 of 3: (R)-citramalate synthase (EC 2.3.3.21). Genes: CLV79_11060 (A0A1X6ZWW0)
  pyruvate + acetyl-CoA + H2O = (3R)-citramalate + CoA + H(+) [RHEA:19045]

Sub-pathway: L-isoleucine from 2-oxobutanoate
Step 1 of 4: acetolactate synthase (EC 2.2.1.6). Genes: CLV79_111104 (A0A1X6ZUD7), CLV79_111105 (A0A1X6ZV05)
  2 pyruvate + H(+) = (2S)-2-acetolactate + CO2 [RHEA:25249]
Step 2 of 4: ketol-acid reductoisomerase (NADP(+)) (EC 1.1.1.86); ketol-acid reductoisomerase [NAD(P)(+)] (EC 1.1.1.383). Genes: ilvC (CLV79_103192, A0A1X6YCR0)
  (2R)-2,3-dihydroxy-3-methylbutanoate + NADP(+) = (2S)-2-acetolactate + NADPH + H(+) [RHEA:22068]
  (2R,3R)-2,3-dihydroxy-3-methylpentanoate + NADP(+) = (S)-2-ethyl-2-hydroxy-3-oxobutanoate + NADPH + H(+) [RHEA:13493]
Step 3 of 4: dihydroxy-acid dehydratase (EC 4.2.1.9). Genes: ilvD (CLV79_10174, A0A1X6YQT1)
  (2R,3R)-2,3-dihydroxy-3-methylpentanoate = (S)-3-methyl-2-oxopentanoate + H2O [RHEA:27694]
  (2R)-2,3-dihydroxy-3-methylbutanoate = 3-methyl-2-oxobutanoate + H2O [RHEA:24809]
Step 4 of 4: branched-chain-amino-acid transaminase (EC 2.6.1.42). Genes: ilvE (CLV79_101137, A0A1X6YPL5)
  L-isoleucine + 2-oxoglutarate = (S)-3-methyl-2-oxopentanoate + L-glutamate [RHEA:24801]
  L-valine + 2-oxoglutarate = 3-methyl-2-oxobutanoate + L-glutamate [RHEA:24813]
  L-leucine + 2-oxoglutarate = 4-methyl-2-oxopentanoate + L-glutamate [RHEA:18321]
